Gene list: KEGG_ETHANOLAMINEPHOSPHOTRANSFERASE
Species: Populus trichocarpa
Database: PlantGSEA
Description: ethanolaminephosphotransferase

Genes (3):
- Potri.007G010600
- Potri.008G109900
- Potri.010G133800
